# S-assimilation

Organism: Eucalyptus grandis
Source: MapMan bin assignment (MapMan 3, Phytozome 201)

S-assimilation > ATPS (1):
- LOC104448826 (ATP sulfurylase 2)

S-assimilation > AKN (1):
LOC104442900

Mineral Nutrition (1):
sulfate

Identifier: 14
Child terms with annotated genes: S-assimilation > ATPS (1); S-assimilation > AKN (1); Mineral Nutrition (1)
